Organism: Virgibacillus necropolis. Proteins placed by automatic annotation (unreviewed entries).

Member: mannonate dehydratase (EC 4.2.1.8). Genes: CFK40_15170 (A0A221MF56), uxuA (CFK40_17690, A0A221MGD1)
  D-mannonate = 2-dehydro-3-deoxy-D-gluconate + H2O [RHEA:20097]
Member: glucuronate isomerase (EC 5.3.1.12). Genes: uxaC (CFK40_17695, A0A221MGD9)
  aldehydo-D-galacturonate = keto-D-tagaturonate [RHEA:27702]
  D-glucuronate = D-fructuronate [RHEA:13049]

Pathway: pentose and glucuronate interconversion (carbohydrate metabolism) in Virgibacillus necropolis.
